L-tryptophan degradation via kynurenine pathway in Streptomyces coryli

Class: Amino-acid degradation. Proteins placed by automatic annotation (unreviewed entries).

Sub-pathway: L-kynurenine from L-tryptophan
Step 1 of 2: tryptophan 2,3-dioxygenase (EC 1.13.11.11). Genes: kynA (G5C51_19455, A0A6G4U236)
  L-tryptophan + O2 = N-formyl-L-kynurenine [RHEA:24536]
